Pyrimidine catabolism in Lactobacillus gastricus PS3
Subsystem of AGORA2 Lactobacillus gastricus PS3, a genome-scale metabolic model of Lactobacillus gastricus PS3, version 2.01. It holds 8 reactions and 5 genes.
Reactions are grouped by the subsystem they have in other AGORA2 strains.

1. dCMP deaminase irreversible
   dCMP + H2O + H+ => dUMP + Ammonium  (cytoplasm)
   Genes: g.24613.CDS.1187

2. Deoxycytidine Deaminase, EC 3.5.4.5
   Deoxycytidine + H2O + H+ => Deoxyuridine + Ammonium  (cytoplasm)
   Genes: g.24613.CDS.517

3. DUTP Diphosphatase, EC 3.6.1.-, 3.6.1.23, 3.6.1.9
   dUTP + H2O => dUMP + H+ + Diphosphate  (cytoplasm)
   Genes: g.24613.CDS.1284

4. 5, 6-Dihydrouracil:NAD+ Oxidoreductase, EC 1.3.1.1
   5,6-dihydrouracil + NAD+ => H+ + NADH + uracil  (cytoplasm)
   Genes: g.24613.CDS.751

5. Pyrimidine-Nucleoside Phosphorylase (Uracil), EC 2.4.2.2, 2.4.2.3
   phosphate + Uridine <=> alpha-D-Ribose 1-phosphate + uracil  (cytoplasm)
   Genes: g.24613.CDS.570

6. pyrimidine nucleoside phosphorylase cytosine, EC 2.4.2.2
   cytosine + alpha-D-Ribose 1-phosphate <=> Cytidine + phosphate  (cytoplasm)
   Genes: g.24613.CDS.570

7. Cytidine Deaminase, EC 3.5.4.5
   Cytidine + H2O + H+ => Ammonium + Uridine  (cytoplasm)
   Genes: g.24613.CDS.517

8. 5, 6-Dihydrothymine:NAD+ Oxidoreductase, EC 1.3.1.1
   H+ + NADH + Thymine => 5,6-dihydrothymine + NAD+  (cytoplasm)
   Genes: g.24613.CDS.751